pyruvate fermentation to (S)-lactate

Organism: Zea mays NC358
Source: MaizeGDB_E2P2_NC358 E2P2 pathway table (computationally predicted pathway/genome database)

Identifier: PWY-5481
Synonyms: pyruvic acid fermentation to L-lactic acid
Pathway class: Pyruvate Fermentation to Lactate
Evidence in the reference record: computational

Summary (from the reference record of this pathway):
Pyruvate, the final product of glycolysis, is often converted to lactate in the absence of oxygen. The reaction helps the organism alleviate excess of reducing power in the form of NADH. The enzyme catalyzing this reaction, lactate dehydrogenase, is found in most organisms, including both prokaryotes and eukaryotes. Although there is evidence for protein with similarity to lactate dehydrogenase in Arabidopsis, the biochemical activity and biological importance of this enzyme has not been characterized in this species. But, there is evidence that lactose dehydrogenase transcripts are up-regulated in other plant species, such as tomato, under anoxic conditions. An accompanying rise in lactate dehydrogenase activity occurs under these conditions [PMID 9426593]. pyruvate, the final product of glycolysis, is often converted to lactate in the absence of oxygen. The reaction helps the organism alleviate excess of reducing power in the form of NADH. The enzyme catalyzing this reaction, lactate dehydrogenase, is found in most organisms, including both prokaryotes and eukaryotes.

Steps:
1. pyruvate + NADH + H+ <=> (S)-lactate + NAD+ (EC 1.1.1.27; L-LACTATE-DEHYDROGENASE-RXN)
   enzyme: L-lactate dehydrogenase, encoded by Zm00037ab231850, Zm00037ab231860

Genes (2): Zm00037ab231850, Zm00037ab231860
